Pathway: Histidine metabolism - Ctenocephalides felis (cat flea)
KEGG pathway cfel00340
Organism: Ctenocephalides felis (cat flea) (Eukaryotes > Animals > Insects > other Insecta)
Genes are placed on KEGG's reference pathway by orthology. The organism may not use every step.
Class: Metabolism > Amino acid metabolism

[Reactions]
Imidazole-4-acetaldehyde => Imidazole-4-acetate. Imidazole-4-acetaldehyde + NAD+ + H2O <=> Imidazole-4-acetate + NADH + H+ (R04065, EC 1.2.1.3). Catalysed by aldehyde dehydrogenase (NAD+): 113365506, 113374098; aldehyde dehydrogenase family 7 member A1: Aldh7A1 (113383734).
Carnosine => L-Histidine. Carnosine + H2O <=> beta-Alanine + L-Histidine (R01166, EC 3.4.13.18). Catalysed by cytosolic nonspecific dipeptidase: Cndp2 (113376566).
L-Histidine => Histamine. L-Histidine <=> Histamine + CO2 (R01167, EC 4.1.1.22). Catalysed by histidine decarboxylase: 113376288, 113376294.
Methylimidazole acetaldehyde => Methylimidazoleacetic acid. Methylimidazole acetaldehyde + NAD+ + H2O <=> Methylimidazoleacetic acid + NADH + H+ (R04996, EC 1.2.1.5). Catalysed by aldehyde dehydrogenase (NAD(P)+): Aldh-III (113377138).
Carnosine => beta-Alanyl-N(pi)-methyl-L-histidine. S-Adenosyl-L-methionine + Carnosine <=> S-Adenosyl-L-homocysteine + beta-Alanyl-N(pi)-methyl-L-histidine (R02144, EC 2.1.1.22). Catalysed by carnosine N-methyltransferase: 113384639.

[Compounds on the reference map, across all species]
L-Glutamate; 2-Oxoglutarate; L-Aspartate; 5-Phospho-alpha-D-ribose 1-diphosphate; L-Histidine; Carnosine; Histamine; N-Formimino-L-glutamate; Urocanate; L-Histidinol; N-Formyl-L-aspartate; N-Formyl-L-glutamate; L-Histidinol phosphate; N(pi)-Methyl-L-histidine; beta-Alanyl-N(pi)-methyl-L-histidine; 3-(Imidazol-4-yl)-2-oxopropyl phosphate; L-Histidinal; 1-(5-Phospho-D-ribosyl)-ATP; Phosphoribosyl-AMP; Imidazole-4-acetate; Imidazol-5-yl-pyruvate; N-Formimino-L-aspartate; 4-Imidazolone-5-propanoate; 1-(5-Phosphoribosyl)imidazole-4-acetate; D-erythro-1-(Imidazol-4-yl)glycerol 3-phosphate; 1-(5'-Phosphoribosyl)-5-amino-4-imidazolecarboxamide; 5-(5-Phospho-D-ribosylaminoformimino)-1-(5-phosphoribosyl)-imidazole-4-carboxamide; N-(5'-Phospho-D-1'-ribulosylformimino)-5-amino-1-(5''-phospho-D-ribosyl)-4-imidazolecarboxamide; N-Methylhistamine; Imidazole-4-acetaldehyde; (1-Ribosylimidazole)-4-acetate; 4-Imidazolone-5-acetate; 4-(beta-Acetylaminoethyl)imidazole; Hydantoin-5-propionate; Imidazole lactate; Ergothioneine; Thiourocanic acid; 4-Oxoglutaramate; Hercynine; Methylimidazole acetaldehyde; Methylimidazoleacetic acid; N-Carbamyl-L-glutamate; Isoglutamine; Formylisoglutamine; Dihydrourocanate; S-(Hercyn-2-yl)-L-cysteine S-oxide; gamma-L-Glutamyl-S-(hercyn-2-yl)-L-cysteine S-oxide

[Related pathways]
Pentose phosphate pathway; Purine metabolism; Alanine, aspartate and glutamate metabolism
